Pathway: Carbon fixation in photosynthetic organisms - Fulvia fulva
KEGG pathway ffu00710
Organism: Fulvia fulva (Eukaryotes > Fungi > Ascomycetes > Dothideomycetes)
The steps and any description are KEGG's general ones. This genome's genes are matched to them by orthology.
Class: Metabolism > Energy metabolism

Reductive pentose phosphate cycle (Calvin cycle) (module M00165, partly present)
(1) CO2 + D-Ribulose 1,5-bisphosphate => 3-Phospho-D-glycerate. Reaction R00024. No gene is listed for this step.
(2) 3-Phospho-D-glycerate => 3-Phospho-D-glyceroyl phosphate. ATP + 3-Phospho-D-glycerate <=> ADP + 3-Phospho-D-glyceroyl phosphate (R01512, EC 2.7.2.3). Catalysed by phosphoglycerate kinase: CLAFUR5_00069.
(3) 3-Phospho-D-glyceroyl phosphate => D-Glyceraldehyde 3-phosphate. D-Glyceraldehyde 3-phosphate + Orthophosphate + NAD+ <=> 3-Phospho-D-glyceroyl phosphate + NADH + H+ (R01061, EC 1.2.1.12). Catalysed by glyceraldehyde 3-phosphate dehydrogenase (phosphorylating): CLAFUR5_03368.
(4) D-Glyceraldehyde 3-phosphate <=> Glycerone phosphate (R01015, EC 5.3.1.1). Catalysed by triosephosphate isomerase (TIM): CLAFUR5_02510.
(5) D-Glyceraldehyde 3-phosphate + Glycerone phosphate => D-Fructose 1,6-bisphosphate. D-Fructose 1,6-bisphosphate <=> Glycerone phosphate + D-Glyceraldehyde 3-phosphate (R01068, EC 4.1.2.13). Catalysed by fructose-bisphosphate aldolase, class I: CLAFUR5_13979; fructose-bisphosphate aldolase, class II: CLAFUR5_03540, CLAFUR5_05490, CLAFUR5_06597.
(6) D-Fructose 1,6-bisphosphate => D-Fructose 6-phosphate. D-Fructose 1,6-bisphosphate + H2O <=> D-Fructose 6-phosphate + Orthophosphate (R00762, EC 3.1.3.11). Catalysed by fructose-1,6-bisphosphatase I: CLAFUR5_05785.
(7) D-Fructose 6-phosphate + D-Glyceraldehyde 3-phosphate <=> D-Erythrose 4-phosphate + D-Xylulose 5-phosphate (R01067, EC 2.2.1.1). Catalysed by transketolase: CLAFUR5_01749.
(8) D-Erythrose 4-phosphate + Glycerone phosphate => Sedoheptulose 1,7-bisphosphate. Sedoheptulose 1,7-bisphosphate <=> Glycerone phosphate + D-Erythrose 4-phosphate (R01829, EC 4.1.2.13). Catalysed by fructose-bisphosphate aldolase, class I: CLAFUR5_13979; fructose-bisphosphate aldolase, class II: CLAFUR5_03540, CLAFUR5_05490, CLAFUR5_06597.
(9) From the product of step 7: D-Erythrose 4-phosphate + D-Fructose 6-phosphate => Sedoheptulose 7-phosphate + D-Glyceraldehyde 3-phosphate. Sedoheptulose 7-phosphate + D-Glyceraldehyde 3-phosphate <=> D-Erythrose 4-phosphate + D-Fructose 6-phosphate (R08575, EC 2.2.1.2). Catalysed by transaldolase: CLAFUR5_05615, CLAFUR5_07041.
(10) From the product of step 8: Sedoheptulose 1,7-bisphosphate => Sedoheptulose 7-phosphate. Reaction R01845. No gene is listed for this step.
(11) Sedoheptulose 7-phosphate + D-Glyceraldehyde 3-phosphate <=> D-Ribose 5-phosphate + D-Xylulose 5-phosphate (R01641, EC 2.2.1.1). Catalysed by transketolase: CLAFUR5_01749.
(12) D-Ribose 5-phosphate <=> D-Ribulose 5-phosphate (R01056, EC 5.3.1.6). Catalysed by ribose 5-phosphate isomerase A: CLAFUR5_11022; ribose 5-phosphate isomerase B: CLAFUR5_08422.
(13) From the product of step 11: D-Xylulose 5-phosphate => D-Ribulose 5-phosphate. D-Ribulose 5-phosphate <=> D-Xylulose 5-phosphate (R01529, EC 5.1.3.1). Catalysed by ribulose-phosphate 3-epimerase: CLAFUR5_00785.
(14) D-Ribulose 5-phosphate => D-Ribulose 1,5-bisphosphate. Reaction R01523. No gene is listed for this step.

C4-dicarboxylic acid cycle, phosphoenolpyruvate carboxykinase type (module M00170, partly present)
(1) Phosphoenolpyruvate => Oxaloacetate. Reaction R00345. No gene is listed for this step.
(2) Oxaloacetate <=> L-Aspartate. L-Aspartate + 2-Oxoglutarate <=> Oxaloacetate + L-Glutamate (R00355, EC 2.6.1.1). Catalysed by aspartate aminotransferase, cytoplasmic: CLAFUR5_07994, CLAFUR5_09486; aspartate aminotransferase, mitochondrial: CLAFUR5_01336.
(3) L-Aspartate <=> Oxaloacetate. Reaction R00355 (CLAFUR5_07994, CLAFUR5_09486, CLAFUR5_01336), as in step 2 of module M00170.
(4) Oxaloacetate => Phosphoenolpyruvate. ATP + Oxaloacetate <=> ADP + Phosphoenolpyruvate + CO2 (R00341, EC 4.1.1.49). Catalysed by phosphoenolpyruvate carboxykinase (ATP): CLAFUR5_00702.

Further reactions
- Oxaloacetate => (S)-Malate. (S)-Malate + NAD+ <=> Oxaloacetate + NADH + H+ (R00342, EC 1.1.1.37). Catalysed by malate dehydrogenase: CLAFUR5_03872, CLAFUR5_06682.
- Pyruvate <=> L-Alanine. L-Alanine + 2-Oxoglutarate <=> Pyruvate + L-Glutamate (R00258, EC 2.6.1.2). Catalysed by alanine transaminase: CLAFUR5_01500.
- (S)-Malate <=> Pyruvate + CO2. (S)-Malate + NADP+ <=> Pyruvate + CO2 + NADPH + H+ (R00216, EC 1.1.1.40). Catalysed by malate dehydrogenase (oxaloacetate-decarboxylating)(NADP+): CLAFUR5_09671.
